Glycolysis in Arachis duranensis

Class: Carbohydrate degradation. Proteins placed by automatic annotation (unreviewed entries).

Sub-pathway: D-glyceraldehyde 3-phosphate and glycerone phosphate from D-glucose
Step 1 of 4: hexokinase (EC 2.7.1.1). Genes: LOC107478574 (A0A6P4CMN3), LOC107470731 (A0A6P5MXI5)
  a D-hexose + ATP = a D-hexose 6-phosphate + ADP + H(+) [RHEA:22740]
  D-fructose + ATP = D-fructose 6-phosphate + ADP + H(+) [RHEA:16125]
Step 2 of 4: glucose-6-phosphate isomerase (EC 5.3.1.9). Genes: LOC107460932 (A0A6P4BAV2)
  alpha-D-glucose 6-phosphate = beta-D-fructose 6-phosphate [RHEA:11816]
Step 3 of 4: diphosphate--fructose-6-phosphate 1-phosphotransferase (EC 2.7.1.90). Genes: LOC107466402 (A0A6P4BJ84), LOC107482964 (A0A6P4CXT8), LOC107482849 (A0A6P4CZE0)
  beta-D-fructose 6-phosphate + diphosphate = beta-D-fructose 1,6-bisphosphate + phosphate + H(+) [RHEA:13613]
Step 3 of 4: 6-phosphofructokinase (EC 2.7.1.11). Genes: LOC107458977 (A0A6P4B234), LOC107461045 (A0A6P4B738), LOC107466571 (A0A6P4BEQ6), LOC107465861 (A0A6P4C5S5), LOC107478558 (A0A6P4CSS3), LOC107481151 (A0A6P4CZD0), LOC107487064 (A0A6P4D9X9), LOC107490169 (A0A6P4DDK0)
  beta-D-fructose 6-phosphate + ATP = beta-D-fructose 1,6-bisphosphate + ADP + H(+) [RHEA:16109]
Step 4 of 4: fructose-bisphosphate aldolase (EC 4.1.2.13). Genes: LOC107467401 (A0A6P4BGM0), LOC107458442 (A0A6P4BW58), LOC107476218 (A0A6P4CH50), LOC107476624 (A0A6P4CI58), LOC107493910 (A0A6P4DLV1), LOC107496193 (A0A6P4DVH1)
  beta-D-fructose 1,6-bisphosphate = D-glyceraldehyde 3-phosphate + dihydroxyacetone phosphate [RHEA:14729]

Sub-pathway: pyruvate from D-glyceraldehyde 3-phosphate
Step 3 of 5: phosphoglycerate mutase (2,3-diphosphoglycerate-dependent) (EC 5.4.2.11); phosphoglycerate mutase (2,3-diphosphoglycerate-independent) (EC 5.4.2.12). Genes: LOC107485416 (A0A6P4D3B5)
  (2R)-2-phosphoglycerate = (2R)-3-phosphoglycerate [RHEA:15901]
Step 5 of 5: pyruvate kinase (EC 2.7.1.40). Genes: LOC107466105 (A0A6P4BDJ3), LOC107466704 (A0A6P4BF27), LOC107463659 (A0A6P4BZ64), LOC107466811 (A0A6P4C2T0), LOC107476229 (A0A6P4CHW3), LOC107477539 (A0A6P4CLD7), LOC107483959 (A0A6P4D0P9), LOC107487576 (A0A6P4D7S6), LOC107489972 (A0A6P4DHJ0), LOC107488662 (A0A6P4DHZ2), LOC107493777 (A0A6P4DLJ9), LOC107491078 (A0A6P4DNG8)
  pyruvate + ATP = phosphoenolpyruvate + ADP + H(+) [RHEA:18157]

Not placed at a step:
Other members. Genes: LOC107464089 (A0A6P4BIZ8), LOC127739571 (A0A6P4BMC5), LOC107470932 (A0A6P4BTT6), LOC107471887 (A0A6P4BVR5), LOC107488388 (A0A6P4D9T1), LOC107489678 (A0A6P4DCA1), LOC107490326 (A0A6P4DG87), LOC107493256 (A0A6P4DKK7), LOC107493803 (A0A6P4DLK4), LOC107496090 (A0A6P4DV90), LOC107482710 (A0A6P5MLV9)
